AGORA2 Alistipes onderdonkii ERR2230089: Alanine and aspartate metabolism
Organism: Alistipes onderdonkii ERR2230089
8 reactions and 9 genes.

reaction | equation | compartment | EC | gene rule | PMID
Alanine dehydrogenase (EC 1.4.1.1) | L-alanine + Water + Nicotinamide adenine dinucleotide <=> proton + Nicotinamide adenine dinucleotide - reduced + Ammonium + Pyruvate | cytosol | 1.4.1.1 | ERR2230089.contigs.RAST.CDS.2233 | -
Alanine Racemase | L-alanine <=> D-alanine | cytosol | 5.1.1.1 | ERR2230089.contigs.RAST.CDS.510 | -
D-alanine--D-alanine ligase (EC 6.3.2.4) | 2 D-alanine + ATP => ADP + D-Alanyl-D-alanine + proton + hydrogenphosphate | cytosol | 6.3.2.4 | - | -
Argininosuccinate Synthase | L-aspartate + ATP + L-citrulline => AMP + N(omega)-(L-Arginino)succinate + proton + Diphosphate | cytosol | 6.3.4.5 | ERR2230089.contigs.RAST.CDS.1771 | -
Argininosuccinate Lyase | N(omega)-(L-Arginino)succinate <=> L-arginine + Fumarate | cytosol | 4.3.2.1 | ERR2230089.contigs.RAST.CDS.1765 | -
Asparagine Synthase (Glutamine-Hydrolysing) | L-aspartate + ATP + L-glutamine + Water => AMP + L-asparagine + L-glutamate + proton + Diphosphate | cytosol | 6.3.5.4 | ERR2230089.contigs.RAST.CDS.243 | -
Aspartate Transaminase | 2-Oxoglutarate + L-aspartate <=> L-glutamate + Oxaloacetate | cytosol | 2.6.1.1 | ERR2230089.contigs.RAST.CDS.1357 or ERR2230089.contigs.RAST.CDS.2732 or ERR2230089.contigs.RAST.CDS.1969 | -
L-aspartase | L-aspartate => Fumarate + Ammonium | cytosol | 4.3.1.1 | ERR2230089.contigs.RAST.CDS.2177 | -